Organism: Rhodococcoides kyotonense. Proteins placed by automatic annotation (unreviewed entries).

Other members. Genes: A3K89_03105 (A0A177YGF7), SAMN05421642_101290 (A0A239CYU0)

Pathway: acetoin degradation (ketone degradation) in Rhodococcoides kyotonense.
